# RNA processing > organelle machinery > RNA modification > tRNA modification > GTPase (TrmE)

Organism: Daucus carota
Source: MapMan bin assignment (PLAZA 5.0)

Genes assigned to this bin (1):
- DCAR_008707

Identifier: 16.11.3.1.2
Parent bin: RNA processing > organelle machinery > RNA modification > tRNA modification
